One subsystem of EMBL GEMs Afipia felis ATCC 53690, a genome-scale metabolic model of Afipia felis ATCC 53690: 3 reactions and 3 genes.
The model file names no subsystems; reactions are grouped by the subsystem or pathway that their identifiers have in BiGG, VMH, KEGG or MetaCyc, so a group may be only a fragment of its pathway.

1. Adenylate kinase (Inorganic triphosphate), EC 2.7.4.3
   AMP + Inorganic triphosphate ⇌ ADP + Diphosphate  (cytosol)
   Genes: WP_002715390.1

2. CTP synthase  NH3, EC 6.3.4.2
   ATP + Ammonium + UTP → ADP + CTP + 2 H+ + Phosphate  (cytosol)
   Genes: WP_002715681.1

3. 5-Methylcytosine aminohydrolase, EC 3.5.4.1
   H+ + H2O + 5-Methylcytosine ⇌ Ammonium + Thymine  (cytosol)
   Genes: WP_002717081.1

Genes: WP_002715390.1, WP_002715681.1, WP_002717081.1

Subsystem: Nucleotide Metabolism